AGORA2 Roseburia inulinivorans ERR1203941: Folate metabolism
Organism: Roseburia inulinivorans ERR1203941
18 reactions and 11 genes.

1. alkaline phosphatase (Dihydroneopterin) (AKP1), EC 3.1.3.1
   7,8-dihydroneopterin 3-triphosphate(4-) + 3 H2O → Dihydroneopterin + 2 H+ + 3 phosphate  (cytosol)
   Genes: ERR1203941.contigs.RAST.CDS.252

2. dihydropteroate synthase (DHPS), EC 2.5.1.15
   2-Amino-4-hydroxy-6-hydroxymethyl-7,8-dihydropteridine + 4-Aminobenzoate → Dihydropteroate + H2O  (cytosol)
   Genes: ERR1203941.contigs.RAST.CDS.807

3. dihydrofolate synthase (DHFS), EC 6.3.2.12
   ATP + Dihydropteroate + L-glutamate → ADP + 7,8-Dihydrofolate + H+ + phosphate  (cytosol)
   Genes: (ERR1203941.contigs.RAST.CDS.797 or ERR1203941.contigs.RAST.CDS.835) and (ERR1203941.contigs.RAST.CDS.797 or ERR1203941.contigs.RAST.CDS.835)

4. dihydrofolate reductase (DHFOR2), EC 1.5.1.3
   7,8-Dihydrofolate + NADP+ ⇌ Folate + NADPH  (cytosol)
   Genes: ERR1203941.contigs.RAST.CDS.864

5. Dihydrofolate Reductase (DHFR), EC 1.5.1.3
   7,8-Dihydrofolate + H+ + NADPH ⇌ NADP+ + 5,6,7,8-Tetrahydrofolate  (cytosol)
   Genes: ERR1203941.contigs.RAST.CDS.864

6. TetrahydrofolateL-glutamate gamma-ligase (ADP-forming) (FPGS_tm), EC 6.3.2.17
   ATP + L-glutamate + 5,6,7,8-Tetrahydrofolate → ADP + H+ + phosphate + Tetrahydrofolyl-[Glu](2)  (cytosol)
   Genes: (ERR1203941.contigs.RAST.CDS.835 or ERR1203941.contigs.RAST.CDS.797) and (ERR1203941.contigs.RAST.CDS.797 or ERR1203941.contigs.RAST.CDS.835)

7. Formate-Tetrahydrofolate Ligase (FTHFL), EC 6.3.2.17
   ATP + Formate + 5,6,7,8-Tetrahydrofolate → 10-Formyltetrahydrofolate + ADP + phosphate  (cytosol)
   Genes: ERR1203941.contigs.RAST.CDS.3619

8. Folylpolyglutamate Synthetase (10Fthf) (FPGS7), EC 6.3.2.17
   10-Formyltetrahydrofolate + ATP + 4 L-glutamate → 10-formyltetrahydrofolate-[Glu](5) + ADP + 3 H2O + H+ + phosphate  (cytosol)
   Genes: (ERR1203941.contigs.RAST.CDS.835 or ERR1203941.contigs.RAST.CDS.797) and (ERR1203941.contigs.RAST.CDS.797 or ERR1203941.contigs.RAST.CDS.835)

9. Methenyltetrahydrofolate Cyclohydrolase (MTHFC), EC 3.5.4.9
   H2O + 5,10-Methenyltetrahydrofolate ⇌ 10-Formyltetrahydrofolate + H+  (cytosol)
   Genes: ERR1203941.contigs.RAST.CDS.3619 or (ERR1203941.contigs.RAST.CDS.3618 and ERR1203941.contigs.RAST.CDS.3618)

10. 5-Formethyltetrahydrofolate Cyclo-Ligase (FTHFCL), EC 6.3.3.2
   5-formyltetrahydrofolate(2-) + ATP → ADP + 5,10-Methenyltetrahydrofolate + phosphate  (cytosol)
   Genes: ERR1203941.contigs.RAST.CDS.2582

11. Methylenetetrahydrofolate Dehydrogenase (NADP) (MTHFD), EC 1.5.1.5
   5,10-Methylenetetrahydrofolate + NADP+ ⇌ 5,10-Methenyltetrahydrofolate + NADPH  (cytosol)
   Genes: ERR1203941.contigs.RAST.CDS.3618 and ERR1203941.contigs.RAST.CDS.3618

12. 2-amino-4-hydroxy-6-hydroxymethyldihydropteridine diphosphokinase (HPPK), EC 2.7.6.3
   2-Amino-4-hydroxy-6-hydroxymethyl-7,8-dihydropteridine + ATP → 2-Amino-4-hydroxy-6-hydroxymethyl-7,8-dihydropteridine diphosphate + AMP + H+  (cytosol)
   Genes: ERR1203941.contigs.RAST.CDS.808

13. dihydropteroate synthase (FOLD3), EC 2.5.1.15
   2-Amino-4-hydroxy-6-hydroxymethyl-7,8-dihydropteridine diphosphate + 4-Aminobenzoate → Dihydropteroate + Diphosphate  (cytosol)
   Genes: ERR1203941.contigs.RAST.CDS.807

14. methylenetetrahydrofolate reductase NADPH2 (METFR), EC 1.5.1.20
   5-Methyltetrahydrofolate + NADP+ ⇌ 2 H+ + 5,10-Methylenetetrahydrofolate + NADPH  (cytosol)
   Genes: ERR1203941.contigs.RAST.CDS.1706

15. GTP 7, 8-8, 9-Dihydrolase (r0120), EC 3.5.4.16
   GTP + H2O → Formamidopyrimidine nucleoside triphosphate  (cytosol)
   Genes: ERR1203941.contigs.RAST.CDS.798

16. Formamidopyrimidine Nucleoside Triphosphate 7, 8-8, 9-Dihydrolase (r0775), EC 3.5.4.16
   Formamidopyrimidine nucleoside triphosphate + H2O → 2,5-Diaminopyrimidine nucleoside triphosphate + Formate + H+  (cytosol)
   Genes: ERR1203941.contigs.RAST.CDS.798

17. GTP 7, 8-8, 9-Dihydrolase (r0777), EC 3.5.4.16
   2,5-Diaminopyrimidine nucleoside triphosphate → 2,5-Diamino-6-(5-triphosphoryl-3,4-trihydroxy-2-oxopentyl)- amino-4-oxopyrimidine  (cytosol)
   Genes: ERR1203941.contigs.RAST.CDS.798

18. 2-Amino-4-Hydroxy-6- (Erythro-1, 2, 3-Trihydroxypropyl) Dihydropteridine Triphosphate 7, 8-8, 9-Dihydrolase (r0708), EC 3.5.4.16
   7,8-dihydroneopterin 3-triphosphate(4-) + H2O → 2,5-Diamino-6-(5-triphosphoryl-3,4-trihydroxy-2-oxopentyl)- amino-4-oxopyrimidine  (cytosol)
   Genes: ERR1203941.contigs.RAST.CDS.798